Solute transport > carrier-mediated transport > APC superfamily
Galdieria sulphuraria, MapMan bin assignment (Mercator4 X4, Ensembl Plants 39)

Identifier: 24.2.3
Parent bin: Solute transport > carrier-mediated transport
Child terms with annotated genes: Solute transport > carrier-mediated transport > APC superfamily > SulP family (2); Solute transport > carrier-mediated transport > APC superfamily > NCS-2 family (1); Solute transport > carrier-mediated transport > APC superfamily > APC family (3); Solute transport > carrier-mediated transport > APC superfamily > BOR borate transporter (2); Solute transport > carrier-mediated transport > APC superfamily > DUR proton:urea symporter (1); Solute transport > carrier-mediated transport > APC superfamily > HAAAP-type aromatic amino acid transporter (1); Solute transport > carrier-mediated transport > APC superfamily > NRAMP metal cation transporter (4); Solute transport > carrier-mediated transport > APC superfamily > HAK/KUP/KT potassium cation transporter (2)

Solute transport > carrier-mediated transport > APC superfamily > SulP family (2):
- Gasu_23310 (sulfate permease, SulP family)
- Gasu_35600 (sulfate permease, SulP family)

Solute transport > carrier-mediated transport > APC superfamily > NCS-2 family (1):
- Gasu_34320 (purine transporter)

Solute transport > carrier-mediated transport > APC superfamily > APC family (3):
- Gasu_23570 (amino acid/polyamine/organocation permease, APC family)
- Gasu_28250 (amino acid permease, APC family)
- Gasu_35110 (amino acid/polyamine/organocation permease, APC family)

Solute transport > carrier-mediated transport > APC superfamily > BOR borate transporter (2):
Gasu_20260 Gasu_64590

Solute transport > carrier-mediated transport > APC superfamily > DUR proton:urea symporter (1):
Gasu_00030

Solute transport > carrier-mediated transport > APC superfamily > HAAAP-type aromatic amino acid transporter (1):
Gasu_60000

Solute transport > carrier-mediated transport > APC superfamily > NRAMP metal cation transporter (4):
- Gasu_06870 (metal ion (Mn2+-iron) transporter, Nramp family)
- Gasu_17660 (metal ion (Mn2+-iron) transporter, Nramp family)
- Gasu_26760 (metal ion (Mn2+-iron) transporter, Nramp family)
- Gasu_28670 (metal ion (Mn2+-iron) transporter, Nramp family)

Solute transport > carrier-mediated transport > APC superfamily > HAK/KUP/KT potassium cation transporter (2):
Gasu_31520, Gasu_60220
